Pathway: One carbon pool by folate - Acidithiobacillus sibiricus A1
KEGG pathway asib00670
Organism: Acidithiobacillus sibiricus A1 (Prokaryotes > Bacteria > other Pseudomonadota > Acidithiobacillales)
Projected from a reference pathway through KEGG orthologs, so not all of it need apply to this organism.
Only part of this genome's gene assignments is listed here.
Class: Metabolism > Metabolism of cofactors and vitamins

## Reactions
  L-Methionine => S-Adenosyl-L-methionine. Orthophosphate + Diphosphate + S-Adenosyl-L-methionine <=> ATP + L-Methionine + H2O (R00177, EC 2.5.1.6). Catalysed by S-adenosylmethionine synthetase: metK (R4T48_11015).
  Tetrahydrofolate <=> 5,10-Methylenetetrahydrofolate. [Protein]-S8-aminomethyldihydrolipoyllysine + Tetrahydrofolate <=> Dihydrolipoylprotein + 5,10-Methylenetetrahydrofolate + Ammonia (R04125, EC 2.1.2.10). Catalysed by glycine cleavage system T protein (aminomethyltransferase): gcvT (R4T48_01725).
  5,10-Methenyltetrahydrofolate => Folinic acid. Folinic acid <=> 5,10-Methenyltetrahydrofolate + H2O (R02300, EC 2.1.2.10). Catalysed by glycine cleavage system T protein (aminomethyltransferase): gcvT.
